# RNA degradation - Rossellomorea aquimaris
KEGG pathway raz03018
Organism: Rossellomorea aquimaris (Prokaryotes > Bacteria > Bacilli > Rossellomorea)
Projected from a reference pathway through KEGG orthologs, so not all of it need apply to this organism.
Class: Genetic Information Processing > Folding, sorting and degradation

Genes:
  eno (U9J35_19650): phosphopyruvate hydratase [K01689; EC 4.2.1.11]
  pnp (U9J35_10115): polyribonucleotide nucleotidyltransferase [K00962; EC 2.7.7.8]
  rnr (U9J35_19635): ribonuclease R [K12573; EC 3.1.13.1]
  U9J35_01280: DEAD/DEAH box helicase [K05592; EC 5.6.2.7]
  U9J35_05815: DEAD/DEAH box helicase [K05592; EC 5.6.2.7]
  U9J35_12495: DEAD/DEAH box helicase [K05592; EC 5.6.2.7]
  U9J35_19280: DEAD/DEAH box helicase [K05592; EC 5.6.2.7]
  recQ (U9J35_12875): DNA helicase RecQ [K03654; EC 5.6.2.4]
  U9J35_14425: ATP-dependent DNA helicase RecQ [K03654; EC 5.6.2.4]
  rho (U9J35_21745): transcription termination factor Rho [K03628]
  rny (U9J35_10250): ribonuclease Y [K18682; EC 3.1.-.-]
  rnjA (U9J35_09025): ribonuclease J1 [K12574; EC 3.1.-.-]
  U9J35_10160: ribonuclease J [K12574; EC 3.1.-.-]
  U9J35_11120: ribonuclease J [K12574; EC 3.1.-.-]
  pfkA (U9J35_16715): 6-phosphofructokinase [K00850; EC 2.7.1.11]
  dnaK (U9J35_15580): molecular chaperone DnaK [K04043]
  groL (U9J35_01525): chaperonin GroEL [K04077; EC 5.6.1.7]
  hfq (U9J35_10515): RNA chaperone Hfq [K03666]
